Amino acid metabolism > biosynthesis > glutamate family > glutamate-derived amino acids > ornithine > N2-acetylornithine:glutamate acetyltransferase
Calamus simplicifolius, MapMan bin assignment (PLAZA 5.0)

Identifier: 4.1.1.1.1.5
Parent bin: Amino acid metabolism > biosynthesis > glutamate family > glutamate-derived amino acids > ornithine

Genes assigned to this bin (2):
- CALSI_Maker00001543
- CALSI_Maker00039684
